Purine nucleoside salvage in Arthrobacter cupressi

Class: Purine metabolism. Proteins placed by automatic annotation (unreviewed entries).

Member: purine-nucleoside phosphorylase (EC 2.4.2.1). Genes: SAMN05216555_101429 (A0A1G8J1D2)
  a purine 2'-deoxy-D-ribonucleoside + phosphate = a purine nucleobase + 2-deoxy-alpha-D-ribose 1-phosphate [RHEA:36431]
